1-deoxy-D-xylulose 5-phosphate biosynthesis in Nonomuraea zeae

Class: Metabolic intermediate biosynthesis. Proteins placed by automatic annotation (unreviewed entries).

Sub-pathway: 1-deoxy-D-xylulose 5-phosphate from D-glyceraldehyde 3-phosphate and pyruvate
Step 1 of 1: 1-deoxy-D-xylulose-5-phosphate synthase (EC 2.2.1.7). Genes: dxs (ETD85_26125, A0A5S4GF02), dxs (ETD85_07445, A0A5S4GYU3)
  D-glyceraldehyde 3-phosphate + pyruvate + H(+) = 1-deoxy-D-xylulose 5-phosphate + CO2 [RHEA:12605]
